MapMan bin: RNA processing > RNA 5'-end capping > CBP80-CBP20 mRNA Cap-Binding complex (CBC) > component CBP80
Species: Calamus simplicifolius
Database: MapMan bin assignment (PLAZA 5.0)
Identifier: 16.1.3.1
Parent bin: RNA processing > RNA 5'-end capping > CBP80-CBP20 mRNA Cap-Binding complex (CBC)

Genes assigned to this bin (1):
- CALSI_Maker00013672
